Organism: Oropetium thomaeum
Source: MapMan bin assignment (PLAZA 5.0)

Synthetase (1):
Ot_Chr5_g03026

Bifunctional synthetase and hydrolase (2):
Ot_Chr2_g05765, Ot_Chr9_gn39359

Hydrolase (1):
Ot_Chr4_g01283

MapMan bin: Multi-process regulation > ppGpp (hyperphosphorylated guanylate) signalling
Identifier: 27.13
Parent bin: Multi-process regulation
Child terms with annotated genes: Multi-process regulation > ppGpp (hyperphosphorylated guanylate) signalling > ppGpp synthetase (CRSH) (1); Multi-process regulation > ppGpp (hyperphosphorylated guanylate) signalling > bifunctional ppGpp synthetase and hydrolase (RSH) (2); Multi-process regulation > ppGpp (hyperphosphorylated guanylate) signalling > ppGpp hydrolase (RSH1) (1)
